DTDP-L-rhamnose biosynthesis in Flaviflexus salsibiostraticola

Class: Carbohydrate biosynthesis. Proteins placed by automatic annotation (unreviewed entries).

Other members. Genes: rfbD (EJO69_11565, A0A3Q8WUV0)
